Salvage Pathways of Pyrimidine Deoxyribonucleotides (SMP0479108)

Organism: Helicobacter canadensis MIT 98-5491
Category: Metabolite Pathway / Metabolic
Propagated by homology from SMP0002073

Proteins:
Cell division protein FtsA; Histidine kinase

Genes in the diagram:
flhB, tatC, grpE, ftsA, HCAN_0390

Compounds and other labels in the diagram:
5-Thymidylic acid; Adenosine diphosphate; Adenosine triphosphate; Ammonium; Cell division protein FtsA; Deoxycytidine; Deoxyribose 1-phosphate; Deoxyuridine; Hydrogen Ion; Magnesium; Phosphate; Protein; Thymidine; Thymine; Uracil; Water

Description:
The pathway begins with the introduction of deoxycytidine into the cytosol, either through a nupG symporter or a nupC symporter. Once inside it is deaminated when reacting with a water molecule, a hydrogen ion and a deoxycytidine deaminase resulting in the release of an ammonium and a deoxyuridine. Deoxyuridine can also be imported through a nupG symporter or a nupC symporter. Deoxyuridine can react with an ATP through a deoxyuridine kinase resulting in the release of a ADP , a hydrogen ion and a dUMP. Deoxyuridine can also react with a phosphate through a uracil phosphorylase resulting in the release of a uracil and a deoxy-alpha-D-ribose 1-phosphate. This compound in turn reacts with a thymine through a thymidine phosphorylase resulting in the release of a phosphate and a thymidine. Thymidine in turn reacts with an ATP through a thymidine kinase resulting in a release of an ADP, a hydrogen ion and a dTMP